MapMan bin: Vesicle trafficking > multi-pathway trafficking regulation > vesicle tethering > RAB-GTPase activities > H-class RAB GTPase
Species: Lotus japonicus
Database: MapMan bin assignment (MapMan store resource 543)
Identifier: 22.5.2.1.8
Parent bin: Vesicle trafficking > multi-pathway trafficking regulation > vesicle tethering > RAB-GTPase activities

Genes assigned to this bin (2):
- lotjagi4g1v0191200
- lotjagi4g1v0397000
